A KEGG organism pathway
Organism: Candidatus Pseudothioglobus singularis (Prokaryotes > Bacteria > other Gammaproteobacteria > Pseudothioglobus)
Derived from the reference map by orthology, which does not show that the pathway is active here.

Reaction sequence 1 (genes listed for only part of it)
1) Sulfur-carrier protein => Adenylyl-[sulfur-carrier protein]. Reaction R07459. No gene is listed for this step.
2) Adenylyl-[sulfur-carrier protein] => Thiocarboxy-[sulfur-carrier protein]. Reaction R07461. No gene is listed for this step.
3) New starting compound: L-Tyrosine => Iminoglycine. Reaction R10246. No gene is listed for this step.
4) 1-Deoxy-D-xylulose 5-phosphate + Iminoglycine + Thiocarboxy-[sulfur-carrier protein] => 2-[(2R,5Z)-2-Carboxy-4-methylthiazol-5(2H)-ylidene]ethyl phosphate. 1-Deoxy-D-xylulose 5-phosphate + Iminoglycine + Thiocarboxy-[sulfur-carrier protein] <=> 2-[(2R,5Z)-2-Carboxy-4-methylthiazol-5(2H)-ylidene]ethyl phosphate + Sulfur-carrier protein + 2 H2O (R10247, EC 2.8.1.10). Catalysed by thiazole synthase: W908_06695.
5) 2-[(2R,5Z)-2-Carboxy-4-methylthiazol-5(2H)-ylidene]ethyl phosphate => 2-(2-Carboxy-4-methylthiazol-5-yl)ethyl phosphate. Reaction R09977. No gene is listed for this step.
6) New starting compound: Aminoimidazole ribotide => 4-Amino-2-methyl-5-(phosphooxymethyl)pyrimidine. Aminoimidazole ribotide + S-Adenosyl-L-methionine <=> 4-Amino-2-methyl-5-(phosphooxymethyl)pyrimidine + 5'-Deoxyadenosine + L-Methionine + Formate + CO (R03472, EC 4.1.99.17). Catalysed by phosphomethylpyrimidine synthase: W908_03035.
7) 4-Amino-2-methyl-5-(phosphooxymethyl)pyrimidine => 4-Amino-5-hydroxymethyl-2-methylpyrimidine diphosphate. ATP + 4-Amino-2-methyl-5-(phosphooxymethyl)pyrimidine <=> ADP + 4-Amino-5-hydroxymethyl-2-methylpyrimidine diphosphate (R04509, EC 2.7.4.7). Catalysed by hydroxymethylpyrimidine/phosphomethylpyrimidine kinase: W908_07445.
8) 4-Amino-5-hydroxymethyl-2-methylpyrimidine diphosphate + 2-(2-Carboxy-4-methylthiazol-5-yl)ethyl phosphate => Thiamin monophosphate. 4-Amino-5-hydroxymethyl-2-methylpyrimidine diphosphate + 2-(2-Carboxy-4-methylthiazol-5-yl)ethyl phosphate <=> Thiamin monophosphate + Diphosphate + CO2 (R10712, EC 2.5.1.3). Catalysed by thiamine-phosphate pyrophosphorylase: W908_00650.
9) Thiamin monophosphate => Thiamin diphosphate. ATP + Thiamin monophosphate <=> ADP + Thiamin diphosphate (R00617, EC 2.7.4.16). Catalysed by thiamine-monophosphate kinase: W908_03080.

Reaction sequence 2 (genes listed for only part of it)
1) 5-(2-Hydroxyethyl)-4-methylthiazole => 4-Methyl-5-(2-phosphooxyethyl)thiazole. Reaction R04448. No gene is listed for this step.
2) New starting compound: 4-Amino-5-hydroxymethyl-2-methylpyrimidine => 4-Amino-2-methyl-5-(phosphooxymethyl)pyrimidine. ATP + 4-Amino-5-hydroxymethyl-2-methylpyrimidine <=> ADP + 4-Amino-2-methyl-5-(phosphooxymethyl)pyrimidine (R03471, EC 2.7.1.49). Catalysed by hydroxymethylpyrimidine/phosphomethylpyrimidine kinase: W908_07445.
3) 4-Amino-2-methyl-5-(phosphooxymethyl)pyrimidine => 4-Amino-5-hydroxymethyl-2-methylpyrimidine diphosphate. Reaction R04509 (W908_07445), as in step 7 of reaction sequence 1.
4) 4-Amino-5-hydroxymethyl-2-methylpyrimidine diphosphate + 4-Methyl-5-(2-phosphooxyethyl)thiazole => Thiamin monophosphate. 4-Amino-5-hydroxymethyl-2-methylpyrimidine diphosphate + 4-Methyl-5-(2-phosphooxyethyl)thiazole <=> Diphosphate + Thiamin monophosphate (R03223, EC 2.5.1.3). Catalysed by thiamine-phosphate pyrophosphorylase: W908_00650.

Further reactions
* Thiamin monophosphate => Thiamine. Thiamin monophosphate + H2O <=> Thiamine + Orthophosphate (R02135, EC 3.1.3.100). Catalysed by ribosome biogenesis GTPase / thiamine phosphate phosphatase: W908_05015.
* Thiamin diphosphate => Thiamin monophosphate. Thiamin diphosphate + H2O <=> Thiamin monophosphate + Orthophosphate (R00615, EC 3.6.1.-). Catalysed by ribosome biogenesis GTPase / thiamine phosphate phosphatase: W908_05015.
* Thiamin diphosphate => Thiamin triphosphate. Thiamin diphosphate + ADP <=> Thiamin triphosphate + AMP (R11319, EC 2.7.4.3). Catalysed by adenylate kinase: W908_00665.
* D-Glyceraldehyde 3-phosphate + Pyruvate => 1-Deoxy-D-xylulose 5-phosphate. Pyruvate + D-Glyceraldehyde 3-phosphate <=> 1-Deoxy-D-xylulose 5-phosphate + CO2 (R05636, EC 2.2.1.7). Catalysed by 1-deoxy-D-xylulose-5-phosphate synthase: W908_02885.
* [Enzyme]-cysteine + L-Cysteine => [Enzyme]-S-sulfanylcysteine. [Enzyme]-cysteine + L-Cysteine <=> [Enzyme]-S-sulfanylcysteine + L-Alanine (R07460, EC 2.8.1.7). Catalysed by cysteine desulfurase: W908_04970.

Name of this pathway: Thiamine metabolism - Candidatus Pseudothioglobus singularis
KEGG pathway tsn00730
Class: Metabolism > Metabolism of cofactors and vitamins
